Organism: Helianthus annuus
Source: MapMan bin assignment (PLAZA 5.0)

ATPase component (2):
HanXRQChr01g0009101, HanXRQChr10g0292021

Component ARP5 (1):
HanXRQChr09g0249981

Component ARP8 (3):
HanXRQChr08g0232901, HanXRQChr11g0335511, HanXRQChr11g0346941

Component IES6 (3):
HanXRQChr07g0198481, HanXRQChr10g0314981, HanXRQChr12g0383651

Component IES2 (3):
HanXRQChr09g0246241 HanXRQChr04g0106191 HanXRQChr06g0168121

MapMan bin: Chromatin organisation > nucleosome remodeling > INO80 chromatin remodeling complex
Identifier: 12.4.3
Parent bin: Chromatin organisation > nucleosome remodeling
Child terms with annotated genes: Chromatin organisation > nucleosome remodeling > INO80 chromatin remodeling complex > ATPase component Ino80 (2); Chromatin organisation > nucleosome remodeling > INO80 chromatin remodeling complex > component ARP5 (1); Chromatin organisation > nucleosome remodeling > INO80 chromatin remodeling complex > component ARP8 (3); Chromatin organisation > nucleosome remodeling > INO80 chromatin remodeling complex > component IES6 (3); Chromatin organisation > nucleosome remodeling > INO80 chromatin remodeling complex > component IES2 (3)
